A KEGG organism pathway
Organism: Xenorhabdus griffiniae (Prokaryotes > Bacteria > Enterobacteria > Xenorhabdus)
Derived from the reference map by orthology, which does not show that the pathway is active here.
Only part of this genome's gene assignments is listed here.

## Genes
  ffs (QL128_16645): signal recognition particle 4.5S RNA [K01983]
  secA (QL128_03985): preprotein translocase subunit SecA [K03070; EC 7.4.2.8]
  secB (QL128_20550): preprotein translocase subunit SecB [K03071]
  secD (QL128_17050): preprotein translocase subunit SecD [K03072]
  secE (QL128_01670): preprotein translocase subunit SecE [K03073]
  secF (QL128_17045): preprotein translocase subunit SecF [K03074]
  secG (QL128_19140): preprotein translocase subunit SecG [K03075]
  secY (QL128_19925): preprotein translocase subunit SecY [K03076]
  lepB (QL128_05515): signal peptidase I [K03100; EC 3.4.21.89]
  lspA (QL128_17515): signal peptidase II [K03101; EC 3.4.23.36]
  ffh (QL128_14260): signal recognition particle protein [K03106; EC 3.6.5.4]
  ftsY (QL128_02045): fused signal recognition particle receptor [K03110]
  tatA (QL128_03570): sec-independent protein translocase protein TatA [K03116]
  tatB (QL128_03575): sec-independent protein translocase protein TatB [K03117]
  tatC (QL128_03580): sec-independent protein translocase protein TatC [K03118]
  yajC (QL128_17055): preprotein translocase subunit YajC [K03210]
  yidC (QL128_20930): YidC/Oxa1 family membrane protein insertase [K03217]
  secM (QL128_03990): secretion monitor [K13301]

Name of this pathway: Protein export - Xenorhabdus griffiniae
KEGG pathway xgr03060
Class: Genetic Information Processing > Folding, sorting and degradation
